A pathway in Mus musculus.

Steps of the pathway (the order is not curated; it follows the arrows of the diagram):
1. Acetyl-CoA is converted to Acetoacetyl-CoA (catalysed by Acat2)
2. Acetoacetyl-CoA leads to HMG-CoA (catalysed by Hmgcs1)
3. HMG-CoA leads to mevalonate (catalysed by Hmgcr)
4. mevalonate leads to (R)-5-phosphomevalonate (catalysed by Mvk)
5. (R)-5-phosphomevalonate leads to (R)-5-diphosphomevalonate (catalysed by Pmvk)
6. (R)-5-diphosphomevalonate leads to Dimethylallyl diphosphate (catalysed by Mvd)
7. Dimethylallyl diphosphate leads to Geranyl diphosphate (catalysed by Fdps)
8. Geranyl diphosphate leads to Dolichol (dashed line)
9. Geranyl diphosphate leads to Ubiquinone (dashed line)
10. Geranyl diphosphate leads to Cholesterol (dashed line)

Gene products (7): Acat2, Pmvk, Mvd, Hmgcs1, Mvk, Fdps, Hmgcr

Small molecules: (R)-5-diphosphomevalonate (CHEBI:15899), Dimethylallyl diphosphate (CHEBI:16057), Acetyl-CoA (CHEBI:15351), Dolichol (CHEBI:88766), Ubiquinone (CHEBI:16389), Geranyl diphosphate (CHEBI:17211), Acetoacetyl-CoA (CHEBI:15345), (R)-5-phosphomevalonate (CHEBI:17436), HMG-CoA (CHEBI:15467), mevalonate (Wikidata Q27109878), Cholesterol (HMDB0000067)

This is the pathway: Mevalonate pathway
Mus musculus pathway, WikiPathways WP3963
This pathway was inferred from Homo sapiens pathway WP3963.gpml (WP3963_r107557) with a 100.0% conversion rate.
Classified as: isoprenoid metabolic pathway

The mevalonate pathway, also known as the isoprenoid pathway or HMG-CoA reductase pathway is an essential metabolic pathway present in eukaryotes, archaea, and some bacteria. The pathway produces two five-carbon building blocks called isopentenyl pyrophosphate (IPP) and dimethylallyl pyrophosphate (DMAPP), which are used to make isoprenoids, a diverse class of over 30,000 biomolecules such as cholesterol, vitamin K, coenzyme Q10, and all steroid hormones. (Wikipedia)

References:
- Mullen PJ et al. the interplay between cell signalling and the mevalonate pathway in cancer .